A KEGG organism pathway
Organism: Francisella noatunensis subsp. noatunensis (Prokaryotes > Bacteria > other Gammaproteobacteria > Francisella)
Derived from the reference map by orthology, which does not show that the pathway is active here.

## Reactions
  3-[(3aS,4S,5R,7aS)-5-Hydroxy-7a-methyl-1-oxooctahydro-1H-inden-4-yl]-3-oxopropanoyl-CoA => Acetyl-CoA + (3aS,4S,5R,7aS)-5-Hydroxy-7a-methyl-1-oxooctahydro-1H-indene-4-carboxyl-CoA. 3-[(3aS,4S,5R,7aS)-5-Hydroxy-7a-methyl-1-oxooctahydro-1H-inden-4-yl]-3-oxopropanoyl-CoA + CoA <=> (3aS,4S,5R,7aS)-5-Hydroxy-7a-methyl-1-oxooctahydro-1H-indene-4-carboxyl-CoA + Acetyl-CoA (R13479, EC 2.3.1.16). Catalysed by acetyl-CoA acyltransferase: FSC774_06040.
  9-Carboxy-6-methyl-3,7-dioxononanoyl-CoA => Acetyl-CoA + 7-Carboxy-4-methyl-5-oxoheptanoyl-CoA. 9-Carboxy-6-methyl-3,7-dioxononanoyl-CoA + CoA <=> 7-Carboxy-4-methyl-5-oxoheptanoyl-CoA + Acetyl-CoA (R13483, EC 2.3.1.16). Catalysed by acetyl-CoA acyltransferase: FSC774_06040.
  3,24-Dioxocholest-4-en-26-oyl-CoA => Propanoyl-CoA + 3-Oxochol-4-en-24-oyl-CoA. 3,24-Dioxocholest-4-en-26-oyl-CoA + CoA <=> 3-Oxochol-4-en-24-oyl-CoA + Propanoyl-CoA (R13467, EC 2.3.1.16). Catalysed by acetyl-CoA acyltransferase: FSC774_06040.
  3,22-Dioxochol-4-en-24-oyl-CoA => Acetyl-CoA + 3-Oxopregnene-20-carboxyl-CoA. 3,22-Dioxochol-4-en-24-oyl-CoA + CoA <=> 3-Oxopregnene-20-carboxyl-CoA + Acetyl-CoA (R13471, EC 2.3.1.16). Catalysed by acetyl-CoA acyltransferase: FSC774_06040.

This pathway is Steroid degradation - Francisella noatunensis subsp. noatunensis.
KEGG pathway fnn00984
Class: Metabolism > Xenobiotics biodegradation and metabolism
